EIF5A hypusination in Methanosarcina spelaei

Class: Protein modification. Proteins placed by automatic annotation (unreviewed entries).

Member: deoxyhypusine synthase (EC 2.5.1.46). Genes: dys (ASJ81_04615, A0A2A2HUA3), dys (ASJ81_15265, A0A2A2HXJ3)
  [eIF5A protein]-L-lysine + spermidine = [eIF5A protein]-deoxyhypusine + propane-1,3-diamine [RHEA:33299]
